A KEGG organism pathway
Organism: Bengtsoniella intestinalis (Prokaryotes > Bacteria > Clostridia > Bengtsoniella)
The steps and any description are KEGG's general ones. This genome's genes are matched to them by orthology.
Only part of this genome's gene assignments is listed here.

[Reactions]
- 1,4-Dihydroxy-2-naphthoyl-CoA => 1,4-Dihydroxy-2-naphthoate. 1,4-Dihydroxy-2-naphthoyl-CoA + H2O <=> 1,4-Dihydroxy-2-naphthoate + CoA (R07262, EC 3.1.2.28). Catalysed by 1,4-dihydroxy-2-naphthoyl-CoA hydrolase: RFF05_10470.

The pathway described above: Ubiquinone and other terpenoid-quinone biosynthesis - Bengtsoniella intestinalis
KEGG pathway bie00130
Class: Metabolism > Metabolism of cofactors and vitamins
